Mitotic Anaphase

Organism: Plasmodium falciparum
Source: Reactome R-PFA-68882

Inferred computationally, by protein orthology, from the curated human pathway; names of forms and residue numbers follow that pathway's proteins.

Part of: Mitotic Metaphase and Anaphase
Sub-pathways:
- Separation of Sister Chromatids
- Nuclear Envelope (NE) Reassembly

Members (sub-pathways included) (3): PF3D7_0809600, PF3D7_1117700, PF3D7_1137400